Pyruvate fermentation to lactate in Endozoicomonas elysicola

Class: Fermentation. Proteins placed by automatic annotation (unreviewed entries).

Sub-pathway: (S)-lactate from pyruvate
Step 1 of 1: L-lactate dehydrogenase (EC 1.1.1.27). Genes: ldh (GV64_07560, A0A081K8Y9)
  (S)-lactate + NAD(+) = pyruvate + NADH + H(+) [RHEA:23444]
